Lipoprotein biosynthesis (N-acyl transfer) in Mycobacterium ahvazicum

Class: Protein modification. Proteins placed by automatic annotation (unreviewed entries).

Member: apolipoprotein N-acyltransferase (EC 2.3.1.269). Genes: lnt (MAAFP003_3151, A0A2K4YCF8)
  N-terminal S-1,2-diacyl-sn-glyceryl-L-cysteinyl-[lipoprotein] + a glycerophospholipid = N-acyl-S-1,2-diacyl-sn-glyceryl-L-cysteinyl-[lipoprotein] + a 2-acyl-sn-glycero-3-phospholipid + H(+) [RHEA:48228]
